A KEGG organism pathway
Organism: Agromyces protaetiae (Prokaryotes > Bacteria > Actinomycetota > Agromyces)
Genes are placed on KEGG's reference pathway by orthology. The organism may not use every step.
Only part of this genome's gene assignments is listed here.

## Reactions
  L-Glutamate => L-Glutamyl 5-phosphate. ATP + L-Glutamate <=> ADP + L-Glutamyl 5-phosphate (R00239, EC 2.7.2.11). Catalysed by glutamate 5-kinase: proB (ET445_12170).
  L-Glutamyl 5-phosphate => L-Glutamate 5-semialdehyde. L-Glutamate 5-semialdehyde + Orthophosphate + NADP+ <=> L-Glutamyl 5-phosphate + NADPH + H+ (R03313, EC 1.2.1.41). Catalysed by glutamate-5-semialdehyde dehydrogenase: ET445_12175.

Name of this pathway: Carbapenem biosynthesis - Agromyces protaetiae
KEGG pathway agf00332
Class: Metabolism > Biosynthesis of other secondary metabolites

Carbapenems are broad-spectrum beta-lactam antibiotics, which are often considered as the antibiotics of last resort. A naturally occurring carbapenem, thienamycin, was first discovered in Streptomyces cattleya. This diagram shows how a simple carbapenem, carbapenem-3-carboxylate, is synthesized from malonyl-CoA and pyrroline-5-carboxylate. For structurally complex carbapenems, such as thienamycin, olivanic acid, epi-thienamycin and carbapenems of the OA-6129 group, uncertainty remains about the mechanism and timing for the inversion of the C-5 carbapenam bridgehead, the desaturation of the C-2/C-3 bond and the attachment of the C-2 and C-6 side chains.
